One subsystem of AGORA2 Campylobacter hominis ATCC BAA 381, a genome-scale metabolic model of Campylobacter hominis ATCC BAA 381, version 2.01: 8 reactions and 7 genes.

1. Ferrochelatase, Cytosol
   Fe2+ + Protoporphyrin => 2 H+ + Protoheme  (cytosol)
   Genes: 6666666.58932.peg.983
   MetaNetX MNXR70157

2. glutamate-1-semialdehyde aminotransferase, EC 5.4.3.8
   L-Glutamate 1-semialdehyde <=> 5-Amino-4-oxopentanoate  (cytosol)
   Genes: 6666666.58932.peg.1028
   MetaNetX MNXR2422

3. Porphobilinogen Synthase, EC 4.2.1.24
   2 5-Amino-4-oxopentanoate => 2 H2O + H+ + Porphobilinogen  (cytosol)
   Genes: 6666666.58932.peg.1662
   Rhea 24067; KEGG R00036; MetaNetX MNXR103095

4. Hydroxymethylbilane Synthase, EC 2.5.1.61, 4.3.1.8
   H2O + 4 Porphobilinogen => Hydroxymethylbilane + 4 Ammonium  (cytosol)
   Genes: 6666666.58932.peg.895
   Rhea 13188; KEGG R00084; MetaNetX MNXR100658

5. Uroporphyrinogen-Iii Synthase, EC 4.2.1.75
   Hydroxymethylbilane => H2O + Uroporphyrinogen III  (cytosol)
   Genes: 6666666.58932.peg.1464
   KEGG R03165; MetaNetX MNXR105139

6. Uroporphyrinogen Decarboxylase (Uroporphyrinogen Iii), EC 4.1.1.37
   4 H+ + Uroporphyrinogen III => 4 CO2 + Coproporphyrinogen III  (cytosol)
   Genes: 6666666.58932.peg.1261
   KEGG R03197; MetaNetX MNXR105140

7. Coproporphyrinogen Oxidase (O2 Required), EC 1.3.3.3
   Coproporphyrinogen III + 2 H+ + O2 => 2 CO2 + 2 H2O + Protoporphyrinogen IX  (cytosol)
   Genes: 6666666.58932.peg.992
   Rhea 18260; KEGG R03220; MetaNetX MNXR96880

8. uroporphyrinogen decarboxylase (uroporphyrinogen I), EC 4.1.1.37
   UroporphyrinogenI + 4 H+ => 4 CO2 + Coproporphyrinogen I  (cytosol)
   Genes: 6666666.58932.peg.1261
   MetaNetX MNXR5289

Subsystem: Heme synthesis